Cytoskeleton organisation > actin and tubulin folding > CCT chaperonin folding complex > subunit eta (CCT7)
Tripterygium wilfordii, MapMan bin assignment (PLAZA 5.0)

Identifier: 20.3.1.7
Parent bin: Cytoskeleton organisation > actin and tubulin folding > CCT chaperonin folding complex

Genes assigned to this bin (2):
- TWI31G0144
- TWI75G0864
